Biotin biosynthesis in Brucepastera parasyntrophica RmG11

Genome GCF_022376835.1 (Spirochaetota); 3 of 8 orthologous groups present.

- UbiE, Ubiquinone/menaquinone biosynthesis C-methylase UbiE/MenG (COG2226): K7I13_RS03205 (WP_255947878.1, 207 aa), K7I13_RS07110 (WP_255949048.1, 256 aa), K7I13_RS07170 (WP_255949254.1, 164 aa), K7I13_RS08950 (WP_255944924.1, 207 aa), K7I13_RS10260 (WP_255945325.1, 263 aa), K7I13_RS13740 (WP_255946581.1, 232 aa), K7I13_RS14090 (WP_255946677.1, 269 aa)
- BioB, Biotin synthase (COG0502; EC 2.8.1.6): K7I13_RS07700 (WP_255949262.1, 111 aa), K7I13_RS07705 (WP_255944693.1, 176 aa)
- BirA2, Biotin-protein ligase (COG0340; EC 6.3.4.15): K7I13_RS13405 (WP_255946492.1, 202 aa)
Not found in this genome: CypX (COG2124), BioW (COG1424), BioF (COG0156), BioA (COG0161), BioD (COG0132)
